# LEFTY1
Organism: Canis lupus familiaris

Receptors in cell-cell communication lists:
ACVR2A: listed by ConnectomeDB2025; inferred from the human pair; PMID 11952836
ACVR2B: listed by ConnectomeDB2025; inferred from the human pair; PMID 11952836